A KEGG organism pathway
Organism: Pseudopedobacter saltans (Prokaryotes > Bacteria > Bacteroidota > Pseudopedobacter)
Projected from a reference pathway through KEGG orthologs, so not all of it need apply to this organism.

Reactions:
  Daidzin => Daidzein. Daidzin + H2O <=> Daidzein + beta-D-Glucose (R13051, EC 3.2.1.21). Catalysed by beta-glucosidase: Pedsa_2585, Pedsa_2069, Pedsa_2168, Pedsa_3075, Pedsa_0464, Pedsa_0103; beta-glucosidase: Pedsa_1082.
  Genistin => Genistein. Genistin + H2O <=> Genistein + beta-D-Glucose (R13052, EC 3.2.1.21). Catalysed by beta-glucosidase: Pedsa_2585, Pedsa_2069, Pedsa_2168, Pedsa_3075, Pedsa_0464, Pedsa_0103; beta-glucosidase: Pedsa_1082.
  Rutin => Isoquercitrin. Rutin + H2O <=> Isoquercitrin + beta-L-Rhamnose (R13063, EC 3.2.1.40). Catalysed by alpha-L-rhamnosidase: Pedsa_0324, Pedsa_0468, Pedsa_2189, Pedsa_3105.
  Isoquercitrin => Quercetin. Isoquercitrin + H2O <=> Quercetin + beta-D-Glucose (R13065, EC 3.2.1.21). Catalysed by beta-glucosidase: Pedsa_2585, Pedsa_2069, Pedsa_2168, Pedsa_3075, Pedsa_0464, Pedsa_0103; beta-glucosidase: Pedsa_1082.
  Naringin => Naringenin 7-O-beta-D-glucoside. Naringin + H2O <=> Naringenin 7-O-beta-D-glucoside + beta-L-Rhamnose (R13064, EC 3.2.1.40). Catalysed by alpha-L-rhamnosidase: Pedsa_0324, Pedsa_0468, Pedsa_2189, Pedsa_3105.
  Naringenin 7-O-beta-D-glucoside => Naringenin. Naringenin 7-O-beta-D-glucoside + H2O <=> Naringenin + beta-D-Glucose (R13081, EC 3.2.1.21). Catalysed by beta-glucosidase: Pedsa_2585, Pedsa_2069, Pedsa_2168, Pedsa_3075, Pedsa_0464, Pedsa_0103; beta-glucosidase: Pedsa_1082.

This pathway is Degradation of flavonoids - Pseudopedobacter saltans.
KEGG pathway psn00946
Class: Metabolism > Biosynthesis of other secondary metabolites
